Organism: Avicennia marina
Source: MapMan bin assignment (PLAZA 5.0)

Genes assigned to this bin (4):
MSTRG.14209, MSTRG.18343, MSTRG.7525, MSTRG.21471

MapMan bin: DNA damage response > homologous recombination repair (HR) > BRCA1-BARD1 DNA-damage response heterodimer > component BRCA1/BARD1
Identifier: 14.3.1.1
Parent bin: DNA damage response > homologous recombination repair (HR) > BRCA1-BARD1 DNA-damage response heterodimer
